EMBL GEMs Geobacter metallireducens GS 15: genome-scale metabolic model of Geobacter metallireducens GS 15
Built automatically with CarveMe from the RefSeq genome (Machado et al. 2018, PMID 30192979).

The model has 1434 reactions, 1094 metabolites and 968 genes. Metabolites by compartment: cytosol 783, periplasm 176, extracellular space 135.
The model file names no subsystems; reactions are grouped by the subsystem or pathway that their identifiers have in BiGG, VMH, KEGG or MetaCyc, so a group may be only a fragment of its pathway.

Subsystems (reactions, genes):
- Exchange and demand reactions: 137, 0
- Glycerophospholipid metabolism: 135, 21
- Cell Envelope Biosynthesis: 124, 50
- Transport, Inner Membrane: 122, 60
- Cofactor and Prosthetic Group Biosynthesis: 113, 106
- Alternate Carbon Metabolism: 65, 83
- Lipopolysaccharide Biosynthesis / Recycling: 61, 41
- Transport, Outer Membrane Porin: 57, 3
- Nucleotide Salvage Pathway: 54, 50
- Membrane Lipid Metabolism: 50, 45
- Inorganic Ion Transport and Metabolism: 31, 31
- Transport, Outer Membrane: 29, 7
- Aromatic Compound degradation: 26, 62
- Transport: 24, 8
- Murein Recycling: 23, 19
- Arginine and proline metabolism: 22, 19
- Purine and Pyrimidine Biosynthesis: 22, 24
- Tyrosine, Tryptophan, and Phenylalanine Metabolism: 20, 32
- Glycolysis / Gluconeogenesis: 18, 34
- Transport, extracellular: 16, 2
- Amino Acid Metabolism: 15, 17
- Valine, leucine, and isoleucine metabolism: 15, 10
- Vitamins and Cofactor Biosynthesis: 14, 14
- Energy Metabolism: 14, 59
- Threonine and Lysine Metabolism: 12, 12
- Nitrogen metabolism: 11, 25
- Citric Acid Cycle: 10, 20
- Methionine Metabolism: 10, 13
- Histidine metabolism: 10, 13
- Oxidative Phosphorylation: 10, 50
- Central Metabolism: 10, 24
- Murein Biosynthesis: 9, 6
- Cysteine Metabolism: 8, 14
- Reactions with no subsystem: 8, 6
- Pentose phosphate pathway: 8, 10
- Pyruvate metabolism: 7, 10
- Sulfur metabolism: 7, 7
- Alanine and Aspartate Metabolism: 6, 10
- Lysine metabolism: 6, 3
- Metal Respiration: 6, 4
- Glycine and Serine Metabolism: 6, 6
- 4 hydroxyphenylacetate catabolism: 5, 1
- Nucleotide Metabolism: 5, 6
- Folate Metabolism: 5, 5
- Anaplerotic Reactions: 5, 7
- Butanoate metabolism: 4, 7
- Glutamate metabolism: 4, 8
- Tyrosine metabolism: 3, 1
- Lysine biosynthesis: 3, 1
- Glycine, serine and threonine metabolism: 3, 9
- Valine, leucine and isoleucine degradation: 3, 5
- Propanoate metabolism: 2, 3
- Tryptophan metabolism: 2, 3
- Membrane bioenergetics: 2, 1
- Glyoxylate Metabolism: 2, 2
- Methylglyoxal Metabolism: 2, 1
- Biomass and maintenance functions: 2, 3
- Fatty Acid Metabolism: 2, 0
- Respiration: 2, 2
- Amino acids and related molecules: 2, 0
- Glycine, serine, alanine, and threonine metabolism: 2, 2
- Aminosugars metabolism: 1, 0
- Thiamine metabolism: 1, 0
- Coenzymes and prosthetic groups: 1, 0
- IMP Biosynthesis: 1, 1
- Glycerolipid metabolism: 1, 1
- Wood Ljungadhl Pathway: 1, 1
- Pyrimidine metabolism: 1, 2
- Purine metabolism: 1, 0
- Photosynthesis: 1, 0
- One carbon pool by folate: 1, 1
- Calvin cycle/Pentose phosphate pathway: 1, 0
- Terpenoid backbone biosynthesis: 1, 1
- Anaplerotic Pathway: 1, 3
- Fructose and mannose metabolism: 1, 1
- Channel-type facilitator: 1, 0
- Other: 1, 0
- Nitrite metabolism: 1, 1
- TCA cycle: 1, 1
- Pentose and glucuronate interconversions: 1, 0
- Glycogen and sucrose metabolism: 1, 1
- Oxidoreduction of electron transfer metabolites: 1, 1
- Lipopolysaccharide biosynthesis: 1, 1
- Cofactor and Prosthetic Group Metabolism: 1, 5

Biomass reaction Biomass reaction: 0.000215957 10-Formyltetrahydrofolate + 0.497466 L-Alanine + 0.000215957 S-Adenosyl-L-methionine + 0.286451 L-Arginine + 0.233442 L-Asparagine + 0.233442 L-Aspartate + 52.4155 ATP + 0.00504062 Calcium + 0.00504062 Chloride + 0.000557809 Coenzyme A + 9.68419e-05 Co2+ + 0.129292 CTP + 0.000686609 Cu2+ + 0.0886878 L-Cysteine + 0.0253397 DATP + 0.0261638 DCTP + 0.0261638 DGTP + 0.0253397 DTTP + 0.000215957 Flavin adenine dinucleotide oxidized + 0.00650293 Fe2+ + 0.00756142 Fe3+ + 0.254849 L-Glutamine + 0.254849 L-Glutamate + 0.59329 Glycine + 0.208303 GTP + 47.0666 H2O + 0.0917461 L-Histidine + 0.281354 L-Isoleucine + 0.189029 Potassium + 0.436303 L-Leucine + 0.332324 L-Lysine + 0.148832 L-Methionine + 0.00840103 Magnesium + 0.000215957 5,10-Methylenetetrahydrofolate + 0.000669178 Mn2+ + 9.68419e-05 Menaquinol 8 + 0.00177318 Nicotinamide adenine dinucleotide + 0.000432883 Nicotinamide adenine dinucleotide phosphate + 0.179414 L-Phenylalanine + 0.214074 L-Proline + 0.000215957 Pyridoxal 5'-phosphate + 0.000215957 Riboflavin + 0.208977 L-Serine + 0.004201 Sulfate + 0.000215957 5,6,7,8-Tetrahydrofolate + 0.000215957 Thiamine diphosphate + 0.245675 L-Threonine + 0.0550478 L-Tryptophan + 0.133541 L-Tyrosine + 0.0968419 Undecaprenyl-diphospho-N-acetylmuramoyl-(N-acetylglucosamine)-L-ala-D-glu-meso-2,6-diaminopimeloyl-D-ala-D-ala + 0.139553 UTP + 0.409798 L-Valine + 0.000330231 Zinc => 52.2462 ADP + 52.2462 H+ + 52.242 Phosphate + 0.749462 Diphosphate